A KEGG organism pathway
Organism: Sorex araneus (European shrew) (Eukaryotes > Animals > Mammals > Eulipotyphla)
Genes are placed on KEGG's reference pathway by orthology. The organism may not use every step.

Interactions and regulation (reference wiring, genes placed by orthology)
* PTEN has lost its interaction with Phosphatidylinositol-3,4,5-trisphosphate.
* EGF activates EGFR.
* EGFR activates PIK3CB group (PIK3CB, PIK3CD, PIK3CA, PIK3R2, PIK3R1, PIK3R3) and GRB2.
* GRB2 activates SOS1/SOS2.
* SOS1/SOS2 activates HRAS/KRAS/NRAS.
* HRAS/KRAS/NRAS activates BRAF/RAF1/ARAF.
* BRAF/RAF1/ARAF activates MAP2K1/MAP2K2 by phosphorylation.
* MAP2K1/MAP2K2 activates MAPK1/MAPK3/101541587 [ERK] by phosphorylation.
* MAPK1/MAPK3/101541587 [ERK] activates ELK1 by phosphorylation.
* PIK3CB group is linked to PDPK1/101538779 [PDPK1] and ILK via Phosphatidylinositol-3,4,5-trisphosphate.
* ILK activates AKT1/AKT3/AKT2 by phosphorylation.
* AKT1/AKT3/AKT2 inhibits CASP9, BAD and FOXO3 by phosphorylation.
* PDPK1/101538779 [PDPK1] activates AKT1/AKT3/AKT2 by phosphorylation.
* KRAS activates BRAF/RAF1/ARAF.
* The complex of AXIN1/AXIN2 + GSK3B + APC2/APC has lost its interaction with CTNNB1.
* CTNNB1 activates TCF7 group (TCF7, TCF7L1, TCF7L2, LEF1).
* TCF7 group induces expression of MYC and CCND1.
* TP53 has lost its interaction with CDKN1A, GADD45B/GADD45G/GADD45A, BAX, BAK1, DDB2 and POLK.

Genes
* PIK3CB (101542917): phosphatidylinositol 4,5-bisphosphate 3-kinase catalytic subunit beta isoform isoform X1 [K00922; EC 2.7.1.153]
* PIK3CD (101548304): phosphatidylinositol 4,5-bisphosphate 3-kinase catalytic subunit delta isoform [K00922; EC 2.7.1.153]
* PIK3CA (101556597): phosphatidylinositol 4,5-bisphosphate 3-kinase catalytic subunit alpha isoform [K00922; EC 2.7.1.153]
* PTEN (101558235): phosphatidylinositol 3,4,5-trisphosphate 3-phosphatase and dual-specificity protein phosphatase PTEN [K01110; EC 3.1.3.16, 3.1.3.48, 3.1.3.67]
* APC2 (101536960): adenomatous polyposis coli protein 2 [K02085]
* APC (101550252): adenomatous polyposis coli protein [K02085]
* CTNNB1 (101538379): catenin beta-1 [K02105]
* AXIN1 (101552077): axin-1 [K02157]
* BAD (101549930): bcl2-associated agonist of cell death [K02158]
* BAX (101540951): apoptosis regulator BAX isoform X1 [K02159]
* TCF7 (101540913): transcription factor 7 [K02620]
* PIK3R2 (101540938): phosphatidylinositol 3-kinase regulatory subunit beta [K02649]
* PIK3R1 (101541868): phosphatidylinositol 3-kinase regulatory subunit alpha isoform X1 [K02649]
* PIK3R3 (101547106): phosphatidylinositol 3-kinase regulatory subunit gamma isoform X1 [K02649]
* HRAS (101546777): GTPase HRas [K02833]
* GSK3B (101536841): glycogen synthase kinase-3 beta isoform X1 [K03083; EC 2.7.11.26]
* SOS1 (101550972): LOW QUALITY PROTEIN: son of sevenless homolog 1 [K03099]
* SOS2 (101555769): son of sevenless homolog 2 isoform X1 [K03099]
* POLK (101539964): DNA polymerase kappa [K03511; EC 2.7.7.7]
* EGF (101541792): pro-epidermal growth factor [K04357]
* EGFR (101552863): epidermal growth factor receptor [K04361; EC 2.7.10.1]
* GRB2 (101544020): growth factor receptor-bound protein 2 isoform X1 [K04364]
* BRAF (101550676): serine/threonine-protein kinase B-raf [K04365; EC 2.7.11.1]
* RAF1 (101545329): RAF proto-oncogene serine/threonine-protein kinase isoform X1 [K04366; EC 2.7.11.1]
* MAP2K1 (101550720): dual specificity mitogen-activated protein kinase kinase 1 [K04368; EC 2.7.12.2]
* MAP2K2 (101555057): dual specificity mitogen-activated protein kinase kinase 2 [K04369; EC 2.7.12.2]
* 101541587: mitogen-activated protein kinase 1-like [K04371; EC 2.7.11.24]
* MAPK1 (101545848): mitogen-activated protein kinase 1 isoform X1 [K04371; EC 2.7.11.24]
* MAPK3 (101559341): mitogen-activated protein kinase 3 isoform X1 [K04371; EC 2.7.11.24]
* ELK1 (101555656): ETS domain-containing protein Elk-1 [K04375]
* MYC (101541387): myc proto-oncogene protein [K04377]
* AXIN2 (101542438): axin-2 [K04385]
* CASP9 (101537803): caspase-9 [K04399; EC 3.4.22.62]
* GADD45B (101542690): growth arrest and DNA damage-inducible protein GADD45 beta [K04402]
* GADD45G (101549691): growth arrest and DNA damage-inducible protein GADD45 gamma [K04402]
* GADD45A (101552620): growth arrest and DNA damage-inducible protein GADD45 alpha isoform X1 [K04402]
* TP53 (101558045): cellular tumor antigen p53 isoform X1 [K04451]
* AKT1 (101543096): RAC-alpha serine/threonine-protein kinase isoform X1 [K04456; EC 2.7.11.1]
* AKT3 (101543371): RAC-gamma serine/threonine-protein kinase isoform X1 [K04456; EC 2.7.11.1]
* AKT2 (101559009): RAC-beta serine/threonine-protein kinase isoform X2 [K04456; EC 2.7.11.1]
* TCF7L1 (101550691): transcription factor 7-like 1 [K04490]
* TCF7L2 (101546297): transcription factor 7-like 2 isoform X2 [K04491]
* LEF1 (101547696): lymphoid enhancer-binding factor 1 isoform X1 [K04492]
* CCND1 (101555422): G1/S-specific cyclin-D1 [K04503]
* ERBB2 (101540816): receptor tyrosine-protein kinase erbB-2 [K05083; EC 2.7.10.1]
* CDH1 (101547461): cadherin-1 [K05689]
* CTNNA3 (101541202): catenin alpha-3 [K05691]
* CTNNA1 (101545580): catenin alpha-1 isoform X1 [K05691]
* CTNNA2 (101549290): catenin alpha-2 [K05691]
* 101552254: protein humpback-1-like [K05691]
* ILK (101542545): integrin-linked kinase [K06272; EC 2.7.11.1]
* 101538779: 3-phosphoinositide-dependent protein kinase 1-like [K06276; EC 2.7.11.1]
* PDPK1 (101540891): 3-phosphoinositide-dependent protein kinase 1 [K06276; EC 2.7.11.1]
* CDKN1A (101543917): cyclin-dependent kinase inhibitor 1 [K06625]
* KRAS (101557531): GTPase KRas isoform X1 [K07827]
* NRAS (101559343): GTPase NRas [K07828]
* MLH1 (101546042): DNA mismatch repair protein Mlh1 isoform X1 [K08734]
* ARAF (101554406): serine/threonine-protein kinase A-Raf [K08845; EC 2.7.11.1]
* FOXO3 (101556693): forkhead box protein O3 isoform X1 [K09408]
* DDB2 (101555848): DNA damage-binding protein 2 [K10140]
* BAK1 (101538133): bcl-2 homologous antagonist/killer [K14021]

This pathway is Endometrial cancer - Sorex araneus (European shrew).
KEGG pathway sara05213
Class: Human Diseases > Cancer: specific types
